Chorismate biosynthesis in Pontibacter diazotrophicus

Class: Metabolic intermediate biosynthesis. Proteins placed by automatic annotation (unreviewed entries).

Sub-pathway: chorismate from D-erythrose 4-phosphate and phosphoenolpyruvate
Step 3 of 7: 3-dehydroquinate dehydratase (EC 4.2.1.10). Genes: aroQ (DXT99_05190, A0A3D8LFH9)
  3-dehydroquinate = 3-dehydroshikimate + H2O [RHEA:21096]
Step 5 of 7: shikimate kinase (EC 2.7.1.71). Genes: aroK (DXT99_26295, A0A3D8KZ51)
  shikimate + ATP = 3-phosphoshikimate + ADP + H(+) [RHEA:13121]
Step 6 of 7: 3-phosphoshikimate 1-carboxyvinyltransferase (EC 2.5.1.19). Genes: aroA (DXT99_01125, A0A3D8LIA9)
  3-phosphoshikimate + phosphoenolpyruvate = 5-O-(1-carboxyvinyl)-3-phosphoshikimate + phosphate [RHEA:21256]
Step 7 of 7: chorismate synthase (EC 4.2.3.5). Genes: aroC (DXT99_10730, A0A3D8LCL8)
  5-O-(1-carboxyvinyl)-3-phosphoshikimate = chorismate + phosphate [RHEA:21020]
